Gluconeogenesis in Flexilinea flocculi

Class: Carbohydrate biosynthesis. Proteins placed by automatic annotation (unreviewed entries).

Member: pyruvate, water dikinase (EC 2.7.9.2). Genes: ATC1_131043 (A0A0S7BKU5)
  pyruvate + ATP + H2O = phosphoenolpyruvate + AMP + phosphate + 2 H(+) [RHEA:11364]
Member: triose-phosphate isomerase (EC 5.3.1.1). Genes: tpiA (ATC1_13408, A0A0S7BU58)
  D-glyceraldehyde 3-phosphate = dihydroxyacetone phosphate [RHEA:18585]
Member: phosphoenolpyruvate carboxykinase (ATP) (EC 4.1.1.49). Genes: pckA (ATC1_131335, A0A0S7BLN2)
  oxaloacetate + ATP = phosphoenolpyruvate + ADP + CO2 [RHEA:18617]
